Organism: Salvia bowleyana
Source: MapMan bin assignment (PLAZA 5.0)

Lysine decarboxylase (1):
SalBow5G2207

MapMan bin: Polyamine metabolism > cadaverine biosynthesis
Identifier: 8.3
Parent bin: Polyamine metabolism
Child terms with annotated genes: Polyamine metabolism > cadaverine biosynthesis > lysine decarboxylase (1)
